Organism: Calycomorphotria hydatis. Proteins placed by automatic annotation (unreviewed entries).

Sub-pathway: thiamine phosphate from 4-amino-2-methyl-5-diphosphomethylpyrimidine and 4-methyl-5-(2-phosphoethyl)-thiazole
Step 1 of 1: thiamine phosphate synthase (EC 2.5.1.3). Genes: thiE (V22_29870, A0A517TBI5)
  2-[(2R,5Z)-2-carboxy-4-methylthiazol-5(2H)-ylidene]ethyl phosphate + 4-amino-2-methyl-5-(diphosphooxymethyl)pyrimidine + 2 H(+) = thiamine phosphate + CO2 + diphosphate [RHEA:47844]
  4-methyl-5-(2-phosphooxyethyl)-thiazole + 4-amino-2-methyl-5-(diphosphooxymethyl)pyrimidine + H(+) = thiamine phosphate + diphosphate [RHEA:22328]
  2-(2-carboxy-4-methylthiazol-5-yl)ethyl phosphate + 4-amino-2-methyl-5-(diphosphooxymethyl)pyrimidine + 2 H(+) = thiamine phosphate + CO2 + diphosphate [RHEA:47848]

Sub-pathway: thiamine diphosphate from thiamine phosphate
Step 1 of 1: thiamine-phosphate kinase (EC 2.7.4.16). Genes: thiL (V22_14030, A0A517T724)
  thiamine phosphate + ATP = thiamine diphosphate + ADP [RHEA:15913]

Not placed at a step:
Member: phosphomethylpyrimidine synthase (EC 4.1.99.17). Genes: thiC (V22_28180, A0A517TB10)
  5-amino-1-(5-phospho-beta-D-ribosyl)imidazole + S-adenosyl-L-methionine = 4-amino-2-methyl-5-(phosphooxymethyl)pyrimidine + CO + 5'-deoxyadenosine + formate + L-methionine + 3 H(+) [RHEA:24840]
Member: thiazole synthase (EC 2.8.1.10). Genes: thiG (V22_31800, A0A517TC14)
  [ThiS sulfur-carrier protein]-C-terminal-Gly-aminoethanethioate + 2-iminoacetate + 1-deoxy-D-xylulose 5-phosphate = [ThiS sulfur-carrier protein]-C-terminal Gly-Gly + 2-[(2R,5Z)-2-carboxy-4-methylthiazol-5(2H)-ylidene]ethyl phosphate + 2 H2O + H(+) [RHEA:26297]
Other members. Genes: hcnC (V22_32890, A0A517TCB3)

Pathway: thiamine diphosphate biosynthesis (cofactor biosynthesis) in Calycomorphotria hydatis.
